FAD biosynthesis in Natronolimnobius baerhuensis

Class: Cofactor biosynthesis. Proteins placed by automatic annotation (unreviewed entries).

Sub-pathway: FAD from FMN
Step 1 of 1: FAD synthase (EC 2.7.7.2). Genes: ribL (B2G88_02205, A0A202EDU5)
  FMN + ATP + H(+) = FAD + diphosphate [RHEA:17237]
